# Zpz_sc01002.1.g00140.1.am.mk targets (part 5 of 6)

Organism: Zoysia pacifica
Source: PlantRegMap
Method: promoter motif matches that lie in conserved elements or pass the FunTFBS conservation filter

Targets with a motif in a conserved element, continued:
Zpz_sc01339.1.g00190.1.am.mk, Zpz_sc01341.1.g00020.1.sm.mk, Zpz_sc01346.1.g00130.1.sm.mk, Zpz_sc01346.1.g00140.1.am.mk, Zpz_sc01346.1.g00180.1.am.mk, Zpz_sc01350.1.g00030.1.am.mk, Zpz_sc01350.1.g00080.1.am.mkhc, Zpz_sc01352.1.g00030.1.sm.mkhc, Zpz_sc01352.1.g00170.1.am.mk, Zpz_sc01360.1.g00030.1.am.mkhc, Zpz_sc01360.1.g00040.1.am.mk, Zpz_sc01360.1.g00050.1.am.mkhc, Zpz_sc01364.1.g00060.1.sm.mk, Zpz_sc01364.1.g00140.1.sm.mkhc, Zpz_sc01365.1.g00040.1.sm.mkhc, Zpz_sc01365.1.g00120.1.am.mk, Zpz_sc01365.1.g00130.1.sm.mkhc, Zpz_sc01365.1.g00150.1.sm.mkhc, Zpz_sc01365.1.g00160.1.am.mk, Zpz_sc01365.1.g00180.1.am.mk, Zpz_sc01367.1.g00020.1.am.mkhc, Zpz_sc01368.1.g00140.1.sm.mkhc, Zpz_sc01369.1.g00030.1.am.mk, Zpz_sc01369.1.g00070.1.sm.mkhc, Zpz_sc01369.1.g00170.1.sm.mkhc,
Zpz_sc01370.1.g00020.1.am.mk, Zpz_sc01370.1.g00080.1.sm.mkhc, Zpz_sc01370.1.g00090.1.sm.mkhc, Zpz_sc01370.1.g00110.1.am.mkhc, Zpz_sc01372.1.g00050.1.sm.mkhc, Zpz_sc01372.1.g00160.1.sm.mkhc, Zpz_sc01373.1.g00090.1.sm.mkhc, Zpz_sc01373.1.g00160.1.sm.mkhc, Zpz_sc01373.1.g00250.1.sm.mkhc, Zpz_sc01374.1.g00040.1.sm.mkhc, Zpz_sc01375.1.g00050.1.am.mkhc, Zpz_sc01376.1.g00040.1.am.mk, Zpz_sc01379.1.g00080.1.sm.mkhc, Zpz_sc01379.1.g00100.1.am.mk, Zpz_sc01379.1.g00120.1.am.mkhc, Zpz_sc01381.1.g00020.1.am.mk, Zpz_sc01381.1.g00220.1.sm.mk, Zpz_sc01382.1.g00010.1.am.mk, Zpz_sc01384.1.g00130.1.sm.mk, Zpz_sc01385.1.g00080.1.am.mk, Zpz_sc01388.1.g00050.1.sm.mkhc, Zpz_sc01388.1.g00120.1.am.mk, Zpz_sc01394.1.g00060.1.sm.mk, Zpz_sc01394.1.g00120.1.am.mk, Zpz_sc01396.1.g00010.1.sm.mk,
Zpz_sc01396.1.g00070.1.sm.mkhc, Zpz_sc01397.1.g00040.1.sm.mkhc, Zpz_sc01397.1.g00110.1.am.mkhc, Zpz_sc01397.1.g00200.1.sm.mkhc, Zpz_sc01398.1.g00080.1.am.mk, Zpz_sc01400.1.g00090.1.sm.mkhc, Zpz_sc01401.1.g00020.1.am.mkhc, Zpz_sc01401.1.g00050.1.am.mk, Zpz_sc01401.1.g00160.1.am.mk, Zpz_sc01402.1.g00010.1.am.mk, Zpz_sc01403.1.g00080.1.sm.mkhc, Zpz_sc01403.1.g00110.1.sm.mk, Zpz_sc01403.1.g00120.1.sm.mk, Zpz_sc01403.1.g00130.1.sm.mkhc, Zpz_sc01405.1.g00070.1.sm.mkhc, Zpz_sc01405.1.g00150.1.am.mkhc, Zpz_sc01405.1.g00190.1.sm.mkhc, Zpz_sc01408.1.g00010.1.sm.mkhc, Zpz_sc01408.1.g00030.1.sm.mk, Zpz_sc01408.1.g00060.1.sm.mk, Zpz_sc01408.1.g00090.1.am.mk, Zpz_sc01408.1.g00130.1.am.mk, Zpz_sc01408.1.g00140.1.sm.mkhc, Zpz_sc01410.1.g00020.1.am.mk, Zpz_sc01410.1.g00090.1.sm.mkhc,
Zpz_sc01410.1.g00100.1.sm.mk, Zpz_sc01410.1.g00110.1.sm.mkhc, Zpz_sc01411.1.g00120.1.am.mk, Zpz_sc01413.1.g00030.1.sm.mkhc, Zpz_sc01413.1.g00170.1.sm.mkhc, Zpz_sc01414.1.g00030.1.sm.mkhc, Zpz_sc01414.1.g00090.1.am.mk, Zpz_sc01416.1.g00080.1.sm.mkhc, Zpz_sc01416.1.g00090.1.sm.mkhc, Zpz_sc01417.1.g00030.1.sm.mk, Zpz_sc01417.1.g00060.1.am.mk, Zpz_sc01417.1.g00070.1.sm.mkhc, Zpz_sc01417.1.g00120.1.sm.mk, Zpz_sc01417.1.g00130.1.am.mkhc, Zpz_sc01417.1.g00220.1.sm.mk, Zpz_sc01418.1.g00010.1.am.mk, Zpz_sc01419.1.g00010.1.sm.mk, Zpz_sc01420.1.g00060.1.am.mk, Zpz_sc01421.1.g00080.1.am.mk, Zpz_sc01421.1.g00120.1.sm.mkhc, Zpz_sc01422.1.g00120.1.sm.mkhc, Zpz_sc01422.1.g00160.1.sm.mkhc, Zpz_sc01422.1.g00180.1.sm.mk, Zpz_sc01422.1.g00190.1.sm.mkhc, Zpz_sc01425.1.g00100.1.sm.mk,
Zpz_sc01425.1.g00140.1.sm.mk, Zpz_sc01426.1.g00050.1.am.mkhc, Zpz_sc01427.1.g00150.1.sm.mkhc, Zpz_sc01427.1.g00190.1.am.mk, Zpz_sc01430.1.g00050.1.am.mk, Zpz_sc01431.1.g00010.1.am.mk, Zpz_sc01431.1.g00020.1.am.mk, Zpz_sc01431.1.g00030.1.sm.mk, Zpz_sc01431.1.g00150.1.am.mk, Zpz_sc01431.1.g00170.1.am.mk, Zpz_sc01431.1.g00240.1.am.mk, Zpz_sc01431.1.g00250.1.sm.mkhc, Zpz_sc01437.1.g00080.1.am.mk, Zpz_sc01437.1.g00120.1.sm.mk, Zpz_sc01438.1.g00100.1.am.mk, Zpz_sc01439.1.g00040.1.sm.mkhc, Zpz_sc01439.1.g00050.1.sm.mkhc, Zpz_sc01440.1.g00030.1.sm.mk, Zpz_sc01441.1.g00100.1.sm.mk, Zpz_sc01442.1.g00050.1.sm.mkhc, Zpz_sc01442.1.g00060.1.am.mk, Zpz_sc01443.1.g00120.1.sm.mk, Zpz_sc01443.1.g00130.1.sm.mk, Zpz_sc01443.1.g00140.1.sm.mkhc, Zpz_sc01446.1.g00040.1.am.mk,
Zpz_sc01446.1.g00050.1.am.mkhc, Zpz_sc01446.1.g00060.1.am.mk, Zpz_sc01447.1.g00050.1.sm.mkhc, Zpz_sc01449.1.g00050.1.sm.mk, Zpz_sc01449.1.g00100.1.am.mk, Zpz_sc01451.1.g00020.1.sm.mk, Zpz_sc01452.1.g00040.1.am.mk, Zpz_sc01454.1.g00090.1.sm.mkhc, Zpz_sc01454.1.g00100.1.am.mkhc, Zpz_sc01454.1.g00140.1.sm.mkhc, Zpz_sc01455.1.g00040.1.sm.mk, Zpz_sc01455.1.g00090.1.am.mk, Zpz_sc01455.1.g00100.1.am.mk, Zpz_sc01455.1.g00160.1.sm.mk, Zpz_sc01457.1.g00040.1.sm.mkhc, Zpz_sc01457.1.g00070.1.am.mk, Zpz_sc01458.1.g00080.1.am.mk, Zpz_sc01461.1.g00020.1.am.mk, Zpz_sc01462.1.g00010.1.am.mk, Zpz_sc01463.1.g00060.1.sm.mk, Zpz_sc01465.1.g00060.1.am.mk, Zpz_sc01466.1.g00060.1.am.mk, Zpz_sc01466.1.g00120.1.sm.mk, Zpz_sc01467.1.g00060.1.sm.mkhc, Zpz_sc01467.1.g00070.1.am.mk,
Zpz_sc01467.1.g00100.1.sm.mk, Zpz_sc01468.1.g00110.1.sm.mkhc, Zpz_sc01469.1.g00050.1.sm.mkhc, Zpz_sc01473.1.g00030.1.am.mk, Zpz_sc01476.1.g00050.1.sm.mkhc, Zpz_sc01476.1.g00080.1.am.mk, Zpz_sc01476.1.g00160.1.sm.mkhc, Zpz_sc01477.1.g00040.1.sm.mkhc, Zpz_sc01478.1.g00020.1.sm.mk, Zpz_sc01478.1.g00220.1.am.mk, Zpz_sc01479.1.g00090.1.am.mk, Zpz_sc01479.1.g00100.1.am.mk, Zpz_sc01479.1.g00120.1.sm.mkhc, Zpz_sc01482.1.g00080.1.sm.mkhc, Zpz_sc01482.1.g00090.1.sm.mk, Zpz_sc01482.1.g00200.1.sm.mkhc, Zpz_sc01485.1.g00110.1.sm.mkhc, Zpz_sc01486.1.g00070.1.am.mk, Zpz_sc01491.1.g00010.1.sm.mkhc, Zpz_sc01496.1.g00060.1.sm.mkhc, Zpz_sc01496.1.g00080.1.sm.mkhc, Zpz_sc01496.1.g00130.1.am.mk, Zpz_sc01502.1.g00050.1.am.mkhc, Zpz_sc01502.1.g00060.1.sm.mk, Zpz_sc01502.1.g00200.1.am.mk,
Zpz_sc01502.1.g00210.1.am.mk, Zpz_sc01506.1.g00040.1.am.mkhc, Zpz_sc01506.1.g00050.1.sm.mk, Zpz_sc01506.1.g00080.1.sm.mkhc, Zpz_sc01507.1.g00040.1.sm.mkhc, Zpz_sc01508.1.g00020.1.es.mkhc, Zpz_sc01509.1.g00020.1.es.mkhc, Zpz_sc01510.1.g00030.1.am.mk, Zpz_sc01510.1.g00100.1.sm.mkhc, Zpz_sc01511.1.g00010.1.am.mk, Zpz_sc01511.1.g00020.1.am.mk, Zpz_sc01511.1.g00030.1.am.mk, Zpz_sc01515.1.g00010.1.sm.mkhc, Zpz_sc01516.1.g00090.1.sm.mkhc, Zpz_sc01516.1.g00100.1.am.mk, Zpz_sc01517.1.g00030.1.sm.mkhc, Zpz_sc01517.1.g00040.1.sm.mk, Zpz_sc01517.1.g00060.1.sm.mkhc, Zpz_sc01518.1.g00090.1.am.mk, Zpz_sc01518.1.g00130.1.sm.mkhc, Zpz_sc01521.1.g00070.1.sm.mkhc, Zpz_sc01523.1.g00100.1.sm.mkhc, Zpz_sc01524.1.g00050.1.am.mk, Zpz_sc01525.1.g00100.1.sm.mkhc, Zpz_sc01525.1.g00160.1.sm.mk,
Zpz_sc01525.1.g00170.1.sm.mkhc, Zpz_sc01526.1.g00010.1.am.mk, Zpz_sc01526.1.g00060.1.am.mk, Zpz_sc01526.1.g00110.1.sm.mkhc, Zpz_sc01526.1.g00120.1.sm.mk, Zpz_sc01526.1.g00160.1.sm.mkhc, Zpz_sc01527.1.g00070.1.sm.mkhc, Zpz_sc01527.1.g00110.1.sm.mkhc, Zpz_sc01527.1.g00160.1.sm.mkhc, Zpz_sc01528.1.g00140.1.sm.mkhc, Zpz_sc01528.1.g00150.1.sm.mkhc, Zpz_sc01529.1.g00010.1.sm.mk, Zpz_sc01531.1.g00020.1.sm.mkhc, Zpz_sc01531.1.g00030.1.am.mk, Zpz_sc01531.1.g00040.1.am.mkhc, Zpz_sc01531.1.g00140.1.sm.mkhc, Zpz_sc01533.1.g00070.1.am.mk, Zpz_sc01533.1.g00090.1.sm.mkhc, Zpz_sc01534.1.g00080.1.sm.mkhc, Zpz_sc01536.1.g00010.1.sm.mk, Zpz_sc01536.1.g00030.1.am.mkhc, Zpz_sc01536.1.g00040.1.am.mk, Zpz_sc01536.1.g00080.1.sm.mkhc, Zpz_sc01536.1.g00090.1.sm.mk, Zpz_sc01536.1.g00120.1.sm.mkhc,
Zpz_sc01536.1.g00140.1.sm.mk, Zpz_sc01537.1.g00030.1.sm.mkhc, Zpz_sc01539.1.g00040.1.sm.mkhc, Zpz_sc01539.1.g00070.1.sm.mkhc, Zpz_sc01540.1.g00130.1.sm.mkhc, Zpz_sc01541.1.g00080.1.sm.mkhc, Zpz_sc01543.1.g00050.1.sm.mk, Zpz_sc01544.1.g00010.1.sm.mk, Zpz_sc01546.1.g00040.1.am.mkhc, Zpz_sc01547.1.g00030.1.am.mkhc, Zpz_sc01547.1.g00050.1.sm.mk, Zpz_sc01547.1.g00110.1.am.mk, Zpz_sc01547.1.g00120.1.sm.mkhc, Zpz_sc01547.1.g00150.1.am.mk, Zpz_sc01547.1.g00190.1.am.mk, Zpz_sc01548.1.g00140.1.am.mk, Zpz_sc01549.1.g00010.1.sm.mk, Zpz_sc01551.1.g00060.1.sm.mk, Zpz_sc01551.1.g00100.1.am.mk, Zpz_sc01551.1.g00120.1.am.mk, Zpz_sc01551.1.g00130.1.sm.mkhc, Zpz_sc01554.1.g00070.1.am.mkhc, Zpz_sc01555.1.g00020.1.am.mk, Zpz_sc01555.1.g00080.1.sm.mkhc, Zpz_sc01555.1.g00090.1.am.mk,
Zpz_sc01556.1.g00050.1.am.mk, Zpz_sc01556.1.g00120.1.sm.mkhc, Zpz_sc01556.1.g00180.1.am.mk, Zpz_sc01556.1.g00190.1.am.mk, Zpz_sc01559.1.g00010.1.am.mk, Zpz_sc01559.1.g00020.1.sm.mk, Zpz_sc01559.1.g00030.1.sm.mkhc, Zpz_sc01559.1.g00080.1.am.mk, Zpz_sc01559.1.g00110.1.am.mk, Zpz_sc01559.1.g00240.1.am.mk, Zpz_sc01563.1.g00060.1.sm.mk, Zpz_sc01567.1.g00070.1.am.mk, Zpz_sc01568.1.g00020.1.am.mk, Zpz_sc01572.1.g00010.1.am.mk, Zpz_sc01572.1.g00020.1.am.mk, Zpz_sc01572.1.g00070.1.am.mk, Zpz_sc01576.1.g00130.1.am.mk, Zpz_sc01576.1.g00140.1.sm.mkhc, Zpz_sc01577.1.g00090.1.am.mkhc, Zpz_sc01578.1.g00040.1.sm.mk, Zpz_sc01578.1.g00050.1.sm.mk, Zpz_sc01579.1.g00080.1.sm.mkhc, Zpz_sc01579.1.g00090.1.sm.mkhc, Zpz_sc01581.1.g00040.1.am.mkhc, Zpz_sc01582.1.g00060.1.am.mk,
Zpz_sc01588.1.g00040.1.am.mk, Zpz_sc01591.1.g00040.1.sm.mkhc, Zpz_sc01591.1.g00130.1.sm.mkhc, Zpz_sc01598.1.g00160.1.am.mk, Zpz_sc01602.1.g00010.1.sm.mk, Zpz_sc01602.1.g00050.1.am.mkhc, Zpz_sc01602.1.g00090.1.sm.mkhc, Zpz_sc01602.1.g00170.1.sm.mk, Zpz_sc01602.1.g00220.1.am.mk, Zpz_sc01602.1.g00230.1.am.mk, Zpz_sc01603.1.g00020.1.sm.mkhc, Zpz_sc01603.1.g00060.1.sm.mkhc, Zpz_sc01603.1.g00070.1.am.mk, Zpz_sc01603.1.g00080.1.am.mk, Zpz_sc01603.1.g00100.1.am.mk, Zpz_sc01605.1.g00150.1.am.mk, Zpz_sc01607.1.g00100.1.am.mk, Zpz_sc01608.1.g00070.1.es.mkhc, Zpz_sc01609.1.g00030.1.sm.mk, Zpz_sc01609.1.g00060.1.am.mk, Zpz_sc01609.1.g00090.1.sm.mk, Zpz_sc01610.1.g00080.1.am.mk, Zpz_sc01611.1.g00150.1.am.mk, Zpz_sc01611.1.g00160.1.sm.mk, Zpz_sc01612.1.g00020.1.sm.mk,
Zpz_sc01612.1.g00220.1.am.mk, Zpz_sc01614.1.g00110.1.sm.mk, Zpz_sc01618.1.g00190.1.sm.mkhc, Zpz_sc01624.1.g00030.1.es.mkhc, Zpz_sc01627.1.g00180.1.am.mk, Zpz_sc01647.1.g00140.1.sm.mkhc, Zpz_sc01650.1.g00010.1.sm.mk, Zpz_sc01653.1.g00020.1.am.mk, Zpz_sc01653.1.g00060.1.am.mk, Zpz_sc01653.1.g00080.1.am.mk, Zpz_sc01657.1.g00020.1.am.mk, Zpz_sc01657.1.g00100.1.sm.mk, Zpz_sc01657.1.g00190.1.am.mk, Zpz_sc01658.1.g00190.1.sm.mkhc, Zpz_sc01660.1.g00080.1.sm.mkhc, Zpz_sc01660.1.g00110.1.sm.mk, Zpz_sc01660.1.g00120.1.sm.mkhc, Zpz_sc01662.1.g00050.1.am.mk, Zpz_sc01662.1.g00140.1.am.mk, Zpz_sc01662.1.g00150.1.sm.mkhc, Zpz_sc01662.1.g00160.1.sm.mk, Zpz_sc01668.1.g00010.1.am.mk, Zpz_sc01668.1.g00130.1.sm.mk, Zpz_sc01670.1.g00110.1.am.mkhc, Zpz_sc01670.1.g00120.1.sm.mk,
Zpz_sc01671.1.g00030.1.sm.mk, Zpz_sc01671.1.g00100.1.sm.mkhc, Zpz_sc01675.1.g00010.1.am.mk, Zpz_sc01677.1.g00060.1.am.mkhc, Zpz_sc01678.1.g00060.1.am.mk, Zpz_sc01680.1.g00010.1.sm.mkhc, Zpz_sc01680.1.g00060.1.am.mk, Zpz_sc01680.1.g00070.1.am.mk, Zpz_sc01680.1.g00080.1.am.mk, Zpz_sc01681.1.g00020.1.sm.mkhc, Zpz_sc01681.1.g00050.1.sm.mk, Zpz_sc01682.1.g00050.1.am.mk, Zpz_sc01682.1.g00080.1.sm.mk, Zpz_sc01682.1.g00090.1.am.mk, Zpz_sc01684.1.g00060.1.am.mk, Zpz_sc01684.1.g00070.1.sm.mkhc, Zpz_sc01686.1.g00030.1.am.mkhc, Zpz_sc01686.1.g00090.1.am.mk, Zpz_sc01687.1.g00060.1.am.mk, Zpz_sc01687.1.g00150.1.sm.mkhc, Zpz_sc01689.1.g00140.1.am.mkhc, Zpz_sc01689.1.g00150.1.sm.mkhc, Zpz_sc01689.1.g00160.1.sm.mkhc, Zpz_sc01691.1.g00100.1.sm.mkhc, Zpz_sc01694.1.g00020.1.sm.mkhc,
Zpz_sc01694.1.g00050.1.sm.mkhc, Zpz_sc01696.1.g00150.1.sm.mk, Zpz_sc01697.1.g00070.1.am.mkhc, Zpz_sc01699.1.g00180.1.am.mk, Zpz_sc01699.1.g00190.1.am.mk, Zpz_sc01703.1.g00060.1.sm.mk, Zpz_sc01703.1.g00070.1.sm.mkhc, Zpz_sc01703.1.g00110.1.am.mk, Zpz_sc01703.1.g00120.1.sm.mk, Zpz_sc01703.1.g00130.1.sm.mk, Zpz_sc01705.1.g00030.1.sm.mk, Zpz_sc01705.1.g00050.1.sm.mk, Zpz_sc01706.1.g00150.1.sm.mk, Zpz_sc01707.1.g00060.1.am.mkhc, Zpz_sc01708.1.g00030.1.am.mk, Zpz_sc01708.1.g00040.1.am.mk, Zpz_sc01708.1.g00070.1.sm.mkhc, Zpz_sc01709.1.g00010.1.sm.mkhc, Zpz_sc01709.1.g00030.1.am.mk, Zpz_sc01709.1.g00100.1.am.mk, Zpz_sc01711.1.g00040.1.am.mk, Zpz_sc01711.1.g00050.1.sm.mk, Zpz_sc01711.1.g00090.1.am.mk, Zpz_sc01712.1.g00080.1.sm.mkhc, Zpz_sc01713.1.g00070.1.sm.mk,
Zpz_sc01713.1.g00090.1.am.mk, Zpz_sc01713.1.g00100.1.am.mk, Zpz_sc01713.1.g00110.1.am.mk, Zpz_sc01713.1.g00140.1.am.mk, Zpz_sc01714.1.g00030.1.sm.mk, Zpz_sc01714.1.g00090.1.sm.mk, Zpz_sc01714.1.g00100.1.sm.mk, Zpz_sc01714.1.g00120.1.am.mk, Zpz_sc01715.1.g00030.1.sm.mkhc, Zpz_sc01716.1.g00210.1.am.mk, Zpz_sc01718.1.g00040.1.sm.mkhc, Zpz_sc01718.1.g00050.1.sm.mk, Zpz_sc01719.1.g00150.1.sm.mk, Zpz_sc01720.1.g00020.1.am.mkhc, Zpz_sc01720.1.g00050.1.sm.mk, Zpz_sc01722.1.g00010.1.am.mkhc, Zpz_sc01722.1.g00040.1.sm.mkhc, Zpz_sc01722.1.g00050.1.am.mkhc, Zpz_sc01723.1.g00120.1.sm.mk, Zpz_sc01723.1.g00140.1.sm.mk, Zpz_sc01723.1.g00150.1.sm.mkhc, Zpz_sc01724.1.g00030.1.sm.mkhc, Zpz_sc01724.1.g00080.1.sm.mkhc, Zpz_sc01725.1.g00030.1.am.mk, Zpz_sc01727.1.g00090.1.am.mk,
Zpz_sc01728.1.g00040.1.am.mk, Zpz_sc01729.1.g00040.1.sm.mkhc, Zpz_sc01729.1.g00060.1.sm.mk, Zpz_sc01729.1.g00120.1.sm.mk, Zpz_sc01729.1.g00130.1.am.mk, Zpz_sc01730.1.g00030.1.am.mk, Zpz_sc01730.1.g00100.1.sm.mk, Zpz_sc01733.1.g00040.1.sm.mk, Zpz_sc01733.1.g00190.1.sm.mkhc, Zpz_sc01736.1.g00050.1.am.mk, Zpz_sc01736.1.g00080.1.am.mkhc, Zpz_sc01736.1.g00100.1.am.mk, Zpz_sc01738.1.g00040.1.sm.mkhc, Zpz_sc01740.1.g00040.1.sm.mk, Zpz_sc01740.1.g00110.1.sm.mk, Zpz_sc01742.1.g00050.1.sm.mk, Zpz_sc01742.1.g00140.1.sm.mk, Zpz_sc01744.1.g00090.1.sm.mk, Zpz_sc01745.1.g00030.1.sm.mk, Zpz_sc01745.1.g00160.1.sm.mkhc, Zpz_sc01746.1.g00080.1.sm.mk, Zpz_sc01746.1.g00130.1.sm.mk, Zpz_sc01748.1.g00010.1.sm.mk, Zpz_sc01748.1.g00020.1.sm.mkhc, Zpz_sc01749.1.g00050.1.sm.mk,
Zpz_sc01749.1.g00060.1.am.mk, Zpz_sc01751.1.g00010.1.sm.mkhc, Zpz_sc01756.1.g00040.1.am.mk, Zpz_sc01756.1.g00090.1.sm.mkhc, Zpz_sc01760.1.g00130.1.sm.mkhc, Zpz_sc01761.1.g00070.1.sm.mk, Zpz_sc01762.1.g00010.1.am.mk, Zpz_sc01762.1.g00020.1.am.mk, Zpz_sc01762.1.g00080.1.sm.mkhc, Zpz_sc01770.1.g00070.1.am.mk, Zpz_sc01770.1.g00130.1.sm.mkhc, Zpz_sc01771.1.g00050.1.sm.mkhc, Zpz_sc01771.1.g00110.1.sm.mkhc, Zpz_sc01771.1.g00120.1.sm.mkhc, Zpz_sc01773.1.g00100.1.sm.mk, Zpz_sc01773.1.g00110.1.sm.mk, Zpz_sc01775.1.g00080.1.am.mkhc, Zpz_sc01776.1.g00050.1.sm.mkhc, Zpz_sc01779.1.g00080.1.sm.mk, Zpz_sc01782.1.g00050.1.sm.mk, Zpz_sc01782.1.g00140.1.am.mkhc, Zpz_sc01783.1.g00080.1.sm.mkhc, Zpz_sc01784.1.g00040.1.am.mkhc, Zpz_sc01784.1.g00090.1.sm.mkhc, Zpz_sc01785.1.g00120.1.sm.mkhc,
Zpz_sc01785.1.g00130.1.sm.mkhc, Zpz_sc01789.1.g00100.1.sm.mkhc, Zpz_sc01790.1.g00040.1.am.mk, Zpz_sc01790.1.g00100.1.am.mk, Zpz_sc01790.1.g00110.1.am.mk, Zpz_sc01791.1.g00010.1.am.mk, Zpz_sc01792.1.g00020.1.am.mk, Zpz_sc01792.1.g00030.1.sm.mkhc, Zpz_sc01792.1.g00050.1.sm.mk, Zpz_sc01795.1.g00030.1.am.mk, Zpz_sc01796.1.g00100.1.sm.mkhc, Zpz_sc01796.1.g00140.1.sm.mkhc, Zpz_sc01801.1.g00040.1.sm.mkhc, Zpz_sc01801.1.g00090.1.am.mkhc, Zpz_sc01802.1.g00070.1.am.mkhc, Zpz_sc01804.1.g00050.1.sm.mkhc, Zpz_sc01805.1.g00040.1.sm.mk, Zpz_sc01807.1.g00100.1.sm.mkhc, Zpz_sc01807.1.g00110.1.sm.mk, Zpz_sc01807.1.g00120.1.am.mk, Zpz_sc01808.1.g00020.1.am.mk, Zpz_sc01808.1.g00040.1.es.mkhc, Zpz_sc01808.1.g00070.1.sm.mkhc, Zpz_sc01808.1.g00110.1.sm.mkhc, Zpz_sc01808.1.g00140.1.am.mkhc,
Zpz_sc01809.1.g00070.1.am.mk, Zpz_sc01810.1.g00040.1.am.mk, Zpz_sc01811.1.g00110.1.sm.mk, Zpz_sc01812.1.g00030.1.am.mk, Zpz_sc01812.1.g00060.1.am.mkhc, Zpz_sc01815.1.g00040.1.am.mk, Zpz_sc01816.1.g00020.1.am.mk, Zpz_sc01817.1.g00030.1.am.mk, Zpz_sc01818.1.g00020.1.am.mk, Zpz_sc01819.1.g00020.1.sm.mkhc, Zpz_sc01821.1.g00030.1.sm.mkhc, Zpz_sc01821.1.g00090.1.sm.mk, Zpz_sc01821.1.g00140.1.sm.mkhc, Zpz_sc01822.1.g00030.1.am.mk, Zpz_sc01822.1.g00080.1.sm.mkhc, Zpz_sc01822.1.g00090.1.sm.mk, Zpz_sc01824.1.g00040.1.am.mk, Zpz_sc01824.1.g00080.1.sm.mkhc, Zpz_sc01825.1.g00080.1.sm.mk, Zpz_sc01825.1.g00090.1.sm.mkhc, Zpz_sc01826.1.g00050.1.sm.mkhc, Zpz_sc01826.1.g00060.1.sm.mkhc, Zpz_sc01827.1.g00060.1.am.mkhc, Zpz_sc01827.1.g00090.1.sm.mkhc, Zpz_sc01827.1.g00100.1.am.mk,
Zpz_sc01827.1.g00120.1.sm.mk, Zpz_sc01827.1.g00150.1.sm.mkhc, Zpz_sc01828.1.g00060.1.sm.mkhc, Zpz_sc01828.1.g00080.1.am.mk, Zpz_sc01828.1.g00100.1.sm.mk, Zpz_sc01828.1.g00120.1.am.mk, Zpz_sc01828.1.g00130.1.am.mkhc, Zpz_sc01829.1.g00070.1.sm.mkhc, Zpz_sc01833.1.g00020.1.sm.mkhc, Zpz_sc01837.1.g00030.1.sm.mkhc, Zpz_sc01838.1.g00080.1.am.mk, Zpz_sc01840.1.g00040.1.sm.mkhc, Zpz_sc01841.1.g00020.1.am.mk, Zpz_sc01841.1.g00050.1.am.mk, Zpz_sc01842.1.g00040.1.sm.mkhc, Zpz_sc01844.1.g00030.1.am.mk, Zpz_sc01845.1.g00050.1.am.mk, Zpz_sc01849.1.g00020.1.am.mk, Zpz_sc01850.1.g00090.1.am.mk, Zpz_sc01850.1.g00100.1.sm.mkhc, Zpz_sc01852.1.g00050.1.am.mkhc, Zpz_sc01852.1.g00060.1.sm.mk, Zpz_sc01852.1.g00070.1.am.mk, Zpz_sc01852.1.g00080.1.sm.mkhc, Zpz_sc01855.1.g00170.1.sm.mk,
Zpz_sc01856.1.g00040.1.sm.mkhc, Zpz_sc01859.1.g00080.1.sm.mk, Zpz_sc01860.1.g00010.1.sm.mkhc, Zpz_sc01860.1.g00020.1.sm.mkhc, Zpz_sc01860.1.g00060.1.sm.mkhc, Zpz_sc01860.1.g00100.1.sm.mkhc, Zpz_sc01860.1.g00110.1.sm.mk, Zpz_sc01861.1.g00130.1.am.mk, Zpz_sc01862.1.g00030.1.sm.mk, Zpz_sc01862.1.g00050.1.sm.mkhc, Zpz_sc01862.1.g00070.1.sm.mkhc, Zpz_sc01862.1.g00170.1.am.mkhc, Zpz_sc01864.1.g00040.1.sm.mkhc, Zpz_sc01866.1.g00070.1.am.mk, Zpz_sc01866.1.g00080.1.sm.mk, Zpz_sc01866.1.g00130.1.sm.mkhc, Zpz_sc01870.1.g00030.1.sm.mkhc, Zpz_sc01870.1.g00040.1.sm.mkhc, Zpz_sc01870.1.g00050.1.am.mk, Zpz_sc01870.1.g00080.1.sm.mkhc, Zpz_sc01870.1.g00090.1.sm.mkhc, Zpz_sc01871.1.g00060.1.am.mk, Zpz_sc01871.1.g00070.1.sm.mkhc, Zpz_sc01871.1.g00140.1.am.mk, Zpz_sc01871.1.g00160.1.sm.mkhc,
Zpz_sc01872.1.g00120.1.am.mkhc, Zpz_sc01879.1.g00180.1.sm.mkhc, Zpz_sc01879.1.g00190.1.sm.mkhc, Zpz_sc01880.1.g00020.1.sm.mkhc, Zpz_sc01880.1.g00050.1.am.mk, Zpz_sc01882.1.g00020.1.sm.mkhc, Zpz_sc01882.1.g00040.1.am.mkhc, Zpz_sc01882.1.g00050.1.am.mkhc, Zpz_sc01882.1.g00110.1.sm.mkhc, Zpz_sc01884.1.g00160.1.am.mk, Zpz_sc01885.1.g00050.1.sm.mkhc, Zpz_sc01885.1.g00140.1.sm.mkhc, Zpz_sc01892.1.g00030.1.sm.mk, Zpz_sc01893.1.g00140.1.am.mk, Zpz_sc01894.1.g00020.1.sm.mk, Zpz_sc01894.1.g00170.1.sm.mkhc, Zpz_sc01897.1.g00050.1.sm.mk, Zpz_sc01900.1.g00050.1.am.mkhc, Zpz_sc01900.1.g00130.1.sm.mk, Zpz_sc01901.1.g00090.1.am.mk, Zpz_sc01901.1.g00110.1.sm.mkhc, Zpz_sc01902.1.g00010.1.am.mk, Zpz_sc01906.1.g00070.1.am.mk, Zpz_sc01910.1.g00070.1.am.mk, Zpz_sc01912.1.g00020.1.sm.mk,
Zpz_sc01912.1.g00090.1.sm.mk, Zpz_sc01914.1.g00140.1.am.mk, Zpz_sc01914.1.g00160.1.sm.mkhc, Zpz_sc01916.1.g00090.1.sm.mk, Zpz_sc01916.1.g00100.1.sm.mkhc, Zpz_sc01916.1.g00140.1.sm.mkhc, Zpz_sc01919.1.g00050.1.sm.mkhc, Zpz_sc01919.1.g00070.1.sm.mkhc, Zpz_sc01919.1.g00110.1.am.mk, Zpz_sc01919.1.g00120.1.sm.mk, Zpz_sc01919.1.g00180.1.sm.mk, Zpz_sc01919.1.g00190.1.sm.mkhc, Zpz_sc01919.1.g00220.1.am.mk, Zpz_sc01921.1.g00080.1.sm.mkhc, Zpz_sc01921.1.g00090.1.sm.mkhc, Zpz_sc01925.1.g00080.1.sm.mkhc, Zpz_sc01925.1.g00100.1.am.mk, Zpz_sc01926.1.g00110.1.sm.mkhc, Zpz_sc01928.1.g00010.1.sm.mk, Zpz_sc01928.1.g00030.1.sm.mkhc, Zpz_sc01928.1.g00090.1.am.mk, Zpz_sc01930.1.g00040.1.sm.mk, Zpz_sc01930.1.g00120.1.am.mk, Zpz_sc01930.1.g00200.1.am.mk, Zpz_sc01932.1.g00110.1.sm.mkhc,
Zpz_sc01932.1.g00120.1.sm.mk, Zpz_sc01935.1.g00020.1.am.mk, Zpz_sc01935.1.g00040.1.sm.mk, Zpz_sc01937.1.g00090.1.sm.mk, Zpz_sc01937.1.g00130.1.sm.mkhc, Zpz_sc01938.1.g00120.1.am.mk, Zpz_sc01941.1.g00150.1.sm.mkhc, Zpz_sc01944.1.g00030.1.sm.mkhc, Zpz_sc01944.1.g00050.1.sm.mkhc, Zpz_sc01948.1.g00010.1.sm.mk, Zpz_sc01948.1.g00080.1.sm.mkhc, Zpz_sc01952.1.g00070.1.sm.mkhc, Zpz_sc01955.1.g00010.1.am.mk, Zpz_sc01955.1.g00130.1.sm.mkhc, Zpz_sc01957.1.g00030.1.sm.mkhc, Zpz_sc01957.1.g00040.1.sm.mk, Zpz_sc01957.1.g00090.1.am.mk, Zpz_sc01957.1.g00100.1.sm.mkhc, Zpz_sc01963.1.g00110.1.am.mk, Zpz_sc01963.1.g00150.1.sm.mkhc, Zpz_sc01963.1.g00160.1.sm.mkhc, Zpz_sc01964.1.g00020.1.am.mk, Zpz_sc01964.1.g00050.1.am.mk, Zpz_sc01966.1.g00110.1.am.mk, Zpz_sc01970.1.g00030.1.am.mkhc,
Zpz_sc01972.1.g00090.1.am.mk, Zpz_sc01974.1.g00010.1.am.mk, Zpz_sc01975.1.g00070.1.sm.mk, Zpz_sc01975.1.g00080.1.sm.mk, Zpz_sc01976.1.g00020.1.am.mkhc, Zpz_sc01977.1.g00020.1.am.mk, Zpz_sc01977.1.g00150.1.am.mk, Zpz_sc01979.1.g00050.1.sm.mk, Zpz_sc01979.1.g00140.1.am.mk, Zpz_sc01979.1.g00150.1.am.mk, Zpz_sc01982.1.g00050.1.sm.mkhc, Zpz_sc01982.1.g00060.1.am.mk, Zpz_sc01982.1.g00100.1.am.mk, Zpz_sc01986.1.g00020.1.sm.mk, Zpz_sc01986.1.g00030.1.sm.mkhc, Zpz_sc01986.1.g00070.1.am.mk, Zpz_sc01987.1.g00100.1.sm.mk, Zpz_sc01987.1.g00110.1.sm.mk, Zpz_sc01988.1.g00050.1.sm.mkhc, Zpz_sc01988.1.g00130.1.sm.mkhc, Zpz_sc01988.1.g00140.1.am.mk, Zpz_sc01989.1.g00010.1.sm.mk, Zpz_sc01989.1.g00030.1.es.mkhc, Zpz_sc01990.1.g00020.1.am.mk, Zpz_sc01990.1.g00050.1.sm.mkhc,
Zpz_sc01990.1.g00110.1.sm.mkhc, Zpz_sc01996.1.g00040.1.sm.mkhc, Zpz_sc01996.1.g00130.1.am.mk, Zpz_sc01996.1.g00140.1.am.mk, Zpz_sc01996.1.g00150.1.sm.mkhc, Zpz_sc01998.1.g00030.1.sm.mk, Zpz_sc01999.1.g00010.1.am.mk, Zpz_sc01999.1.g00020.1.sm.mk, Zpz_sc02003.1.g00070.1.am.mkhc, Zpz_sc02003.1.g00120.1.sm.mkhc, Zpz_sc02007.1.g00040.1.sm.mkhc, Zpz_sc02009.1.g00040.1.am.mk, Zpz_sc02009.1.g00120.1.am.mk, Zpz_sc02009.1.g00140.1.sm.mk, Zpz_sc02009.1.g00160.1.am.mkhc, Zpz_sc02012.1.g00110.1.sm.mkhc, Zpz_sc02012.1.g00150.1.sm.mk, Zpz_sc02013.1.g00140.1.es.mkhc, Zpz_sc02014.1.g00070.1.sm.mk, Zpz_sc02017.1.g00020.1.sm.mkhc, Zpz_sc02018.1.g00030.1.am.mk, Zpz_sc02020.1.g00010.1.sm.mkhc, Zpz_sc02021.1.g00050.1.sm.mkhc, Zpz_sc02021.1.g00100.1.es.mkhc, Zpz_sc02025.1.g00030.1.am.mk,
Zpz_sc02026.1.g00130.1.sm.mkhc, Zpz_sc02026.1.g00140.1.sm.mkhc, Zpz_sc02028.1.g00040.1.sm.mk, Zpz_sc02032.1.g00010.1.am.mk, Zpz_sc02033.1.g00040.1.am.mkhc, Zpz_sc02033.1.g00050.1.sm.mk, Zpz_sc02036.1.g00030.1.sm.mk, Zpz_sc02036.1.g00050.1.es.mkhc, Zpz_sc02036.1.g00070.1.sm.mkhc, Zpz_sc02037.1.g00010.1.sm.mk, Zpz_sc02037.1.g00090.1.sm.mk, Zpz_sc02040.1.g00070.1.sm.mkhc, Zpz_sc02041.1.g00060.1.am.mk, Zpz_sc02044.1.g00100.1.sm.mk, Zpz_sc02044.1.g00110.1.sm.mk, Zpz_sc02045.1.g00170.1.am.mk, Zpz_sc02047.1.g00030.1.sm.mkhc, Zpz_sc02047.1.g00050.1.am.mkhc, Zpz_sc02050.1.g00010.1.am.mk, Zpz_sc02051.1.g00020.1.am.mkhc, Zpz_sc02051.1.g00070.1.sm.mk, Zpz_sc02054.1.g00050.1.sm.mk, Zpz_sc02054.1.g00060.1.am.mk, Zpz_sc02057.1.g00090.1.sm.mkhc, Zpz_sc02059.1.g00070.1.sm.mkhc,
Zpz_sc02059.1.g00080.1.am.mk, Zpz_sc02060.1.g00030.1.sm.mk, Zpz_sc02065.1.g00030.1.am.mkhc, Zpz_sc02067.1.g00030.1.sm.mkhc, Zpz_sc02067.1.g00080.1.sm.mkhc, Zpz_sc02068.1.g00070.1.sm.mkhc, Zpz_sc02069.1.g00140.1.am.mkhc, Zpz_sc02071.1.g00040.1.am.mk, Zpz_sc02071.1.g00050.1.sm.mkhc, Zpz_sc02071.1.g00080.1.am.mkhc, Zpz_sc02073.1.g00050.1.am.mk, Zpz_sc02073.1.g00060.1.sm.mkhc, Zpz_sc02073.1.g00080.1.sm.mkhc, Zpz_sc02074.1.g00020.1.am.mk, Zpz_sc02074.1.g00040.1.sm.mkhc, Zpz_sc02075.1.g00150.1.sm.mkhc, Zpz_sc02078.1.g00010.1.am.mk, Zpz_sc02079.1.g00060.1.sm.mk, Zpz_sc02079.1.g00070.1.am.mk, Zpz_sc02083.1.g00040.1.sm.mk, Zpz_sc02083.1.g00080.1.sm.mkhc, Zpz_sc02084.1.g00040.1.sm.mkhc, Zpz_sc02084.1.g00050.1.am.mk, Zpz_sc02088.1.g00100.1.sm.mkhc, Zpz_sc02088.1.g00190.1.sm.mk,
Zpz_sc02089.1.g00050.1.sm.mk, Zpz_sc02089.1.g00080.1.sm.mkhc, Zpz_sc02089.1.g00090.1.am.mk, Zpz_sc02090.1.g00040.1.sm.mkhc, Zpz_sc02091.1.g00010.1.sm.mkhc, Zpz_sc02091.1.g00020.1.am.mk, Zpz_sc02092.1.g00160.1.am.mk, Zpz_sc02093.1.g00080.1.sm.mkhc, Zpz_sc02094.1.g00040.1.sm.mkhc, Zpz_sc02095.1.g00020.1.am.mk, Zpz_sc02095.1.g00080.1.sm.mk, Zpz_sc02095.1.g00110.1.sm.mk, Zpz_sc02095.1.g00140.1.sm.mkhc, Zpz_sc02098.1.g00020.1.sm.mkhc, Zpz_sc02100.1.g00060.1.am.mk, Zpz_sc02102.1.g00060.1.sm.mkhc, Zpz_sc02102.1.g00070.1.sm.mkhc, Zpz_sc02102.1.g00080.1.am.mk, Zpz_sc02102.1.g00100.1.sm.mkhc, Zpz_sc02102.1.g00110.1.am.mk, Zpz_sc02106.1.g00120.1.sm.mkhc, Zpz_sc02108.1.g00020.1.sm.mkhc, Zpz_sc02108.1.g00060.1.am.mk, Zpz_sc02109.1.g00080.1.sm.mkhc, Zpz_sc02109.1.g00120.1.sm.mk,
Zpz_sc02110.1.g00160.1.sm.mkhc, Zpz_sc02111.1.g00100.1.am.mk, Zpz_sc02116.1.g00090.1.sm.mk, Zpz_sc02116.1.g00120.1.sm.mkhc, Zpz_sc02117.1.g00170.1.am.mk, Zpz_sc02118.1.g00090.1.sm.mkhc, Zpz_sc02118.1.g00180.1.am.mk, Zpz_sc02122.1.g00020.1.am.mk, Zpz_sc02124.1.g00020.1.sm.mkhc, Zpz_sc02124.1.g00080.1.sm.mk, Zpz_sc02124.1.g00090.1.sm.mk, Zpz_sc02124.1.g00140.1.sm.mkhc, Zpz_sc02125.1.g00020.1.am.mk, Zpz_sc02125.1.g00070.1.am.mk, Zpz_sc02126.1.g00010.1.am.mkhc, Zpz_sc02127.1.g00010.1.sm.mk, Zpz_sc02127.1.g00050.1.am.mk, Zpz_sc02131.1.g00070.1.am.mkhc, Zpz_sc02131.1.g00080.1.sm.mk, Zpz_sc02132.1.g00100.1.sm.mkhc, Zpz_sc02132.1.g00110.1.sm.mk, Zpz_sc02133.1.g00100.1.sm.mkhc, Zpz_sc02133.1.g00130.1.sm.mk, Zpz_sc02137.1.g00050.1.am.mk, Zpz_sc02137.1.g00080.1.sm.mkhc,
Zpz_sc02138.1.g00060.1.sm.mkhc, Zpz_sc02139.1.g00010.1.am.mk, Zpz_sc02141.1.g00070.1.sm.mkhc, Zpz_sc02144.1.g00150.1.am.mk, Zpz_sc02144.1.g00160.1.am.mk, Zpz_sc02144.1.g00170.1.sm.mkhc, Zpz_sc02148.1.g00050.1.sm.mk, Zpz_sc02153.1.g00020.1.sm.mk, Zpz_sc02153.1.g00120.1.sm.mkhc, Zpz_sc02155.1.g00020.1.sm.mkhc, Zpz_sc02155.1.g00160.1.sm.mk, Zpz_sc02156.1.g00040.1.am.mk, Zpz_sc02156.1.g00120.1.sm.mkhc, Zpz_sc02157.1.g00040.1.sm.mkhc, Zpz_sc02159.1.g00050.1.sm.mkhc, Zpz_sc02159.1.g00110.1.sm.mk, Zpz_sc02159.1.g00140.1.am.mk, Zpz_sc02168.1.g00010.1.am.mk, Zpz_sc02168.1.g00020.1.am.mk, Zpz_sc02168.1.g00090.1.sm.mkhc, Zpz_sc02181.1.g00070.1.am.mk, Zpz_sc02182.1.g00010.1.sm.mkhc, Zpz_sc02182.1.g00090.1.sm.mkhc, Zpz_sc02182.1.g00100.1.sm.mkhc, Zpz_sc02185.1.g00050.1.sm.mkhc,
Zpz_sc02185.1.g00080.1.sm.mkhc, Zpz_sc02186.1.g00040.1.sm.mkhc, Zpz_sc02189.1.g00040.1.sm.mkhc, Zpz_sc02189.1.g00070.1.sm.mkhc, Zpz_sc02190.1.g00120.1.sm.mkhc, Zpz_sc02190.1.g00130.1.sm.mkhc, Zpz_sc02191.1.g00020.1.sm.mkhc, Zpz_sc02192.1.g00010.1.sm.mkhc, Zpz_sc02193.1.g00080.1.am.mk, Zpz_sc02197.1.g00010.1.am.mk, Zpz_sc02197.1.g00080.1.sm.mk, Zpz_sc02198.1.g00070.1.am.mk, Zpz_sc02202.1.g00040.1.sm.mkhc, Zpz_sc02202.1.g00060.1.am.mk, Zpz_sc02204.1.g00090.1.sm.mkhc, Zpz_sc02204.1.g00100.1.sm.mk, Zpz_sc02204.1.g00110.1.sm.mkhc, Zpz_sc02206.1.g00010.1.am.mk, Zpz_sc02206.1.g00100.1.am.mkhc, Zpz_sc02206.1.g00110.1.am.mk, Zpz_sc02207.1.g00040.1.sm.mkhc, Zpz_sc02207.1.g00050.1.sm.mkhc, Zpz_sc02213.1.g00040.1.sm.mk, Zpz_sc02218.1.g00120.1.sm.mk, Zpz_sc02219.1.g00030.1.sm.mkhc,
Zpz_sc02219.1.g00040.1.sm.mkhc, Zpz_sc02220.1.g00010.1.am.mk, Zpz_sc02220.1.g00020.1.sm.mk, Zpz_sc02220.1.g00110.1.sm.mk, Zpz_sc02226.1.g00010.1.am.mk, Zpz_sc02226.1.g00030.1.am.mk, Zpz_sc02227.1.g00020.1.sm.mkhc, Zpz_sc02227.1.g00030.1.sm.mkhc, Zpz_sc02227.1.g00040.1.sm.mk, Zpz_sc02228.1.g00090.1.am.mk, Zpz_sc02229.1.g00070.1.sm.mk, Zpz_sc02229.1.g00100.1.am.mk, Zpz_sc02235.1.g00020.1.am.mk, Zpz_sc02235.1.g00120.1.sm.mkhc, Zpz_sc02238.1.g00050.1.am.mkhc, Zpz_sc02239.1.g00040.1.am.mk, Zpz_sc02239.1.g00050.1.am.mk, Zpz_sc02239.1.g00060.1.am.mkhc, Zpz_sc02240.1.g00010.1.sm.mk, Zpz_sc02240.1.g00070.1.sm.mk, Zpz_sc02243.1.g00070.1.am.mk, Zpz_sc02243.1.g00100.1.sm.mk, Zpz_sc02243.1.g00110.1.sm.mkhc, Zpz_sc02243.1.g00190.1.sm.mkhc, Zpz_sc02244.1.g00100.1.sm.mk,
Zpz_sc02247.1.g00030.1.am.mk, Zpz_sc02250.1.g00010.1.sm.mkhc, Zpz_sc02250.1.g00030.1.sm.mkhc, Zpz_sc02250.1.g00110.1.sm.mk, Zpz_sc02252.1.g00010.1.am.mk, Zpz_sc02252.1.g00050.1.es.mkhc, Zpz_sc02252.1.g00070.1.sm.mkhc, Zpz_sc02254.1.g00030.1.sm.mkhc, Zpz_sc02256.1.g00030.1.sm.mkhc, Zpz_sc02256.1.g00050.1.sm.mk, Zpz_sc02256.1.g00100.1.sm.mkhc, Zpz_sc02258.1.g00090.1.am.mk, Zpz_sc02258.1.g00120.1.sm.mkhc, Zpz_sc02259.1.g00020.1.sm.mkhc, Zpz_sc02259.1.g00040.1.am.mk, Zpz_sc02259.1.g00130.1.am.mk, Zpz_sc02262.1.g00040.1.sm.mkhc, Zpz_sc02268.1.g00030.1.sm.mkhc, Zpz_sc02268.1.g00040.1.am.mk, Zpz_sc02268.1.g00050.1.am.mk, Zpz_sc02275.1.g00060.1.am.mk, Zpz_sc02276.1.g00040.1.sm.mk, Zpz_sc02277.1.g00030.1.sm.mk, Zpz_sc02278.1.g00030.1.am.mkhc, Zpz_sc02278.1.g00040.1.sm.mkhc,
Zpz_sc02281.1.g00020.1.sm.mk, Zpz_sc02281.1.g00080.1.sm.mk, Zpz_sc02281.1.g00090.1.sm.mkhc, Zpz_sc02282.1.g00060.1.am.mk, Zpz_sc02285.1.g00020.1.sm.mkhc, Zpz_sc02291.1.g00050.1.sm.mk, Zpz_sc02296.1.g00050.1.am.mk, Zpz_sc02298.1.g00100.1.sm.mk, Zpz_sc02302.1.g00030.1.sm.mkhc, Zpz_sc02307.1.g00120.1.am.mkhc, Zpz_sc02310.1.g00010.1.sm.mkhc, Zpz_sc02312.1.g00020.1.am.mk, Zpz_sc02312.1.g00040.1.sm.mkhc, Zpz_sc02317.1.g00070.1.sm.mkhc, Zpz_sc02317.1.g00160.1.sm.mkhc, Zpz_sc02317.1.g00170.1.am.mk, Zpz_sc02321.1.g00020.1.sm.mkhc, Zpz_sc02321.1.g00030.1.am.mkhc, Zpz_sc02323.1.g00020.1.am.mk, Zpz_sc02323.1.g00030.1.am.mk, Zpz_sc02324.1.g00070.1.am.mk, Zpz_sc02324.1.g00080.1.sm.mk, Zpz_sc02324.1.g00110.1.am.mkhc, Zpz_sc02329.1.g00040.1.sm.mkhc, Zpz_sc02330.1.g00020.1.am.mk,
Zpz_sc02330.1.g00060.1.sm.mkhc, Zpz_sc02333.1.g00030.1.sm.mk, Zpz_sc02333.1.g00040.1.sm.mkhc, Zpz_sc02333.1.g00070.1.sm.mk, Zpz_sc02336.1.g00110.1.am.mk, Zpz_sc02339.1.g00080.1.sm.mk, Zpz_sc02341.1.g00080.1.am.mk, Zpz_sc02342.1.g00020.1.sm.mkhc, Zpz_sc02343.1.g00010.1.sm.mkhc, Zpz_sc02344.1.g00040.1.sm.mkhc, Zpz_sc02344.1.g00070.1.am.mkhc, Zpz_sc02346.1.g00040.1.sm.mkhc, Zpz_sc02346.1.g00080.1.sm.mkhc, Zpz_sc02347.1.g00020.1.am.mkhc, Zpz_sc02347.1.g00040.1.am.mk, Zpz_sc02348.1.g00030.1.am.mk, Zpz_sc02349.1.g00080.1.sm.mkhc, Zpz_sc02349.1.g00090.1.sm.mk, Zpz_sc02349.1.g00140.1.sm.mk, Zpz_sc02353.1.g00060.1.sm.mkhc, Zpz_sc02353.1.g00080.1.sm.mk, Zpz_sc02356.1.g00010.1.sm.mk, Zpz_sc02356.1.g00020.1.am.mk, Zpz_sc02361.1.g00050.1.sm.mk, Zpz_sc02361.1.g00060.1.am.mkhc,
Zpz_sc02361.1.g00080.1.sm.mk, Zpz_sc02363.1.g00090.1.am.mk, Zpz_sc02363.1.g00100.1.sm.mk, Zpz_sc02363.1.g00110.1.sm.mk, Zpz_sc02364.1.g00010.1.sm.mkhc, Zpz_sc02366.1.g00110.1.sm.mkhc, Zpz_sc02367.1.g00050.1.am.mk, Zpz_sc02368.1.g00130.1.am.mk, Zpz_sc02369.1.g00050.1.am.mkhc, Zpz_sc02370.1.g00090.1.am.mk, Zpz_sc02371.1.g00120.1.sm.mkhc, Zpz_sc02372.1.g00020.1.am.mk, Zpz_sc02372.1.g00030.1.sm.mk, Zpz_sc02372.1.g00080.1.sm.mk, Zpz_sc02373.1.g00050.1.sm.mkhc, Zpz_sc02373.1.g00100.1.sm.mkhc, Zpz_sc02377.1.g00070.1.am.mk, Zpz_sc02377.1.g00080.1.am.mk, Zpz_sc02381.1.g00030.1.sm.mkhc, Zpz_sc02386.1.g00020.1.sm.mkhc, Zpz_sc02388.1.g00090.1.sm.mk, Zpz_sc02389.1.g00090.1.sm.mkhc, Zpz_sc02391.1.g00100.1.sm.mkhc, Zpz_sc02391.1.g00110.1.sm.mk, Zpz_sc02392.1.g00060.1.am.mk,
Zpz_sc02393.1.g00050.1.sm.mkhc, Zpz_sc02393.1.g00090.1.am.mkhc, Zpz_sc02394.1.g00030.1.am.mkhc, Zpz_sc02395.1.g00030.1.am.mkhc, Zpz_sc02395.1.g00100.1.sm.mkhc, Zpz_sc02398.1.g00010.1.am.mk, Zpz_sc02400.1.g00080.1.sm.mk, Zpz_sc02400.1.g00090.1.sm.mk, Zpz_sc02405.1.g00130.1.sm.mk, Zpz_sc02405.1.g00150.1.sm.mk, Zpz_sc02409.1.g00020.1.sm.mk, Zpz_sc02409.1.g00060.1.am.mk, Zpz_sc02409.1.g00140.1.am.mk, Zpz_sc02412.1.g00010.1.am.mk, Zpz_sc02412.1.g00020.1.am.mk, Zpz_sc02415.1.g00050.1.am.mk, Zpz_sc02416.1.g00070.1.am.mkhc, Zpz_sc02416.1.g00160.1.sm.mkhc, Zpz_sc02417.1.g00070.1.sm.mkhc, Zpz_sc02421.1.g00040.1.sm.mk, Zpz_sc02421.1.g00070.1.am.mk, Zpz_sc02421.1.g00090.1.am.mk, Zpz_sc02427.1.g00080.1.sm.mkhc, Zpz_sc02431.1.g00110.1.am.mk, Zpz_sc02434.1.g00030.1.am.mk
